3-deoxy-D-manno-octulosonate biosynthesis in Moraxella bovoculi 237

Class: Carbohydrate biosynthesis. Proteins placed by automatic annotation (unreviewed entries).

Sub-pathway: 3-deoxy-D-manno-octulosonate from D-ribulose 5-phosphate
Step 2 of 3: 3-deoxy-8-phosphooctulonate synthase (EC 2.5.1.55). Genes: kdsA (MBO_06913, A0A066UKH8)
  D-arabinose 5-phosphate + phosphoenolpyruvate + H2O = 3-deoxy-alpha-D-manno-2-octulosonate-8-phosphate + phosphate [RHEA:14053]
